Pathway: MAPK signaling pathway - yeast - Puccinia graminis
KEGG pathway pgr04011
Organism: Puccinia graminis (Eukaryotes > Fungi > Basidiomycetes > Pucciniomycetes)
The steps and any description are KEGG's general ones. This genome's genes are matched to them by orthology.
Class: Environmental Information Processing > Signal transduction

The S. cerevisiae genome encodes multiple MAP kinase orthologs. One (Fus3) mediates cellular response to peptide pheromones. Another (Kss1) permits adjustment to nutrient limiting conditions. A third (Hog1) is necessary for survival under hyperosmotic conditions. A fourth (Slt2/Mpk1) is required for repair of injuries to the cell wall. As in mammalian cells, these pathways consist of a conserved module in which three kinases phosphorylate each other in sequence. The MAPK is phosphorylated by the MAPK/ERK kinase (MAPKK/MEK), which is itself phosphorylated by a MEK kinase (MAPKKK/MEKK).

Interactions and regulation (reference wiring, genes placed by orthology)
- PGTG_01096 [CSNK1]/PGTG_05186 [CSNK1] inhibits PGTG_00333 [STE3]/PGTG_01392 [STE3]/PGTG_19559 [STE3] by phosphorylation.
- PGTG_21963 [NEDD4] inhibits PGTG_00333 [STE3]/PGTG_01392 [STE3]/PGTG_19559 [STE3] by ubiquitination.
- PGTG_07653 [BEM1] group (PGTG_07653 [BEM1], PGTG_13352 [BEM1], PGTG_13357 [BEM1], PGTG_17052 [BEM1]) binds PGTG_07225 [CLA4] and PGTG_04844 [CDC24].
- PGTG_16779 [STE50] binds PGTG_08104 [STE11].
- PGTG_08104 [STE11] activates PGTG_11141 [STE7] by phosphorylation.
- PGTG_11141 [STE7] activates PGTG_06617 [ERK]/PGTG_13814 [ERK]/PGTG_17888 [ERK] by phosphorylation.
- PGTG_06617 [ERK]/PGTG_13814 [ERK]/PGTG_17888 [ERK] activates PGTG_07223 [STE12] by phosphorylation.
- PGTG_21470 [PTP2_3] inhibits PGTG_06617 [ERK]/PGTG_13814 [ERK]/PGTG_17888 [ERK] by dephosphorylation.
- PGTG_03567 [MSG5] inhibits PGTG_06617 [ERK]/PGTG_13814 [ERK]/PGTG_17888 [ERK] by dephosphorylation.
- The complex of PGTG_00790 [GNG] + PGTG_03727 [GNB1] activates PGTG_07225 [CLA4].
- PGTG_04828 [PDPK1] activates PGTG_12641 [PRKCA] by phosphorylation.
- PGTG_21470 [PTP2_3] inhibits PGTG_16812 [MAPK7] by dephosphorylation.
- PGTG_16812 [MAPK7] activates PGTG_02938 [PAF1].
- PGTG_16812 [MAPK7] indirectly inhibits PGTG_08704 [MIH1].
- PGTG_08704 [MIH1] activates the complex of PGTG_06600 [CDC28] + PGTG_07589 [CLB2]/PGTG_13538 [CLB2] by dephosphorylation.
- PGTG_02938 [PAF1] induces expression of PGTG_00125 [1,3-beta-glucan synthase].
- PGTG_03567 [MSG5] inhibits PGTG_16812 [MAPK7] by dephosphorylation.
- PGTG_20747 [MKK1_2] activates PGTG_16812 [MAPK7] by phosphorylation.
- PGTG_17407 [SHO1]/PGTG_17839 [SHO1] binds PGTG_08104 [STE11], PGTG_16779 [STE50] and PGTG_22636 [PBS2].
- PGTG_08104 [STE11] activates PGTG_22636 [PBS2] by phosphorylation.
- PGTG_22636 [PBS2] activates PGTG_04715 [P38] by phosphorylation.
- PGTG_04715 [P38] inhibits PGTG_08883 [PRMT5] by phosphorylation.
- PGTG_08883 [PRMT5] inhibits PGTG_19733 [SWE1].
- PGTG_19733 [SWE1] inhibits the complex of PGTG_06600 [CDC28] + PGTG_07589 [CLB2]/PGTG_13538 [CLB2] by phosphorylation.
- PGTG_07225 [CLA4] activates PGTG_08104 [STE11] by phosphorylation.
- PGTG_12419 [YPD1] inhibits PGTG_21516 [SSK1] by phosphorylation.
- PGTG_21516 [SSK1] activates PGTG_03102 [SSK2] by phosphorylation.
- PGTG_03102 [SSK2] activates PGTG_22636 [PBS2] by phosphorylation.
- PGTG_06872 [PTC1] inhibits PGTG_04715 [P38] by dephosphorylation.
- PGTG_21470 [PTP2_3] inhibits PGTG_04715 [P38] by dephosphorylation.
- PGTG_17407 [SHO1]/PGTG_17839 [SHO1] activates PGTG_04844 [CDC24].
- PGTG_16779 [STE50] activates PGTG_08104 [STE11].
- PGTG_07223 [STE12] binds PGTG_02040 [TEAD].

Genes
- PGTG_00333: hypothetical protein [K04627]
- PGTG_01392: hypothetical protein [K04627]
- PGTG_19559: hypothetical protein [K04627]
- PGTG_01096: CK1/CK1/CK1-G protein kinase [K02218; EC 2.7.11.1]
- PGTG_05186: CK1/CK1/CK1-D protein kinase [K02218; EC 2.7.11.1]
- PGTG_21963: E3 ubiquitin-protein ligase NEDD4 [K10591; EC 2.3.2.26]
- PGTG_03727: guanine nucleotide-binding protein subunit beta [K04536]
- PGTG_00790: guanine nucleotide-binding protein subunit gamma [K07973]
- PGTG_11975: hypothetical protein [K19838]
- PGTG_04844: hypothetical protein [K11236]
- PGTG_00754: hypothetical protein [K19839]
- PGTG_07653: hypothetical protein [K11237]
- PGTG_13352: hypothetical protein [K11237]
- PGTG_13357: hypothetical protein [K11237]
- PGTG_17052: hypothetical protein [K11237]
- PGTG_07225: STE/STE20/PAKA protein kinase [K19833; EC 2.7.11.1]
- PGTG_08104: STE protein kinase [K11228; EC 2.7.11.25]
- PGTG_16779: hypothetical protein [K19841]
- PGTG_11141: STE/STE7/MEK1 protein kinase [K11226; EC 2.7.12.2]
- PGTG_06617: CMGC/MAPK protein kinase [K04371; EC 2.7.11.24]
- PGTG_13814: CMGC/MAPK protein kinase [K04371; EC 2.7.11.24]
- PGTG_17888: CMGC/MAPK protein kinase [K04371; EC 2.7.11.24]
- PGTG_21470: hypothetical protein [K19806; EC 3.1.3.48]
- PGTG_03567: hypothetical protein [K11240; EC 3.1.3.48]
- PGTG_07223: transcription factor STE12 [K11215]
- PGTG_06600: CMGC/CDK protein kinase [K04563; EC 2.7.11.22]
- PGTG_13442: hypothetical protein [K19842]
- PGTG_19252: hypothetical protein [K19842]
- PGTG_19253: hypothetical protein [K19842]
- PGTG_08672: hypothetical protein [K00888; EC 2.7.1.67]
- PGTG_14614: hypothetical protein [K19845]
- PGTG_12641: AGC/PKC protein kinase [K02677; EC 2.7.11.13]
- PGTG_04828: AGC/PDK1 protein kinase [K06276; EC 2.7.11.1]
- PGTG_20747: STE protein kinase [K08294; EC 2.7.12.2]
- PGTG_16812: CMGC/MAPK protein kinase [K04464; EC 2.7.11.24]
- PGTG_00125: 1,3-beta-glucan synthase component FKS1 [K00706; EC 2.4.1.34]
- PGTG_02938: hypothetical protein [K15174]
- PGTG_08704: hypothetical protein [K02555; EC 3.1.3.48]
- PGTG_07589: G2/mitotic-specific cyclin 1/2 [K23469]
- PGTG_13538: cyclin B [K23469]
- PGTG_17407: hypothetical protein [K11246]
- PGTG_17839: hypothetical protein [K11246]
- PGTG_12419: hypothetical protein [K11232]
- PGTG_21516: hypothetical protein [K11233]
- PGTG_03102: STE protein kinase [K11230; EC 2.7.11.25]
- PGTG_22636: STE/STE7 protein kinase [K11227; EC 2.7.12.2]
- PGTG_04715: CMGC/MAPK/P38 protein kinase [K04441; EC 2.7.11.24]
- PGTG_06872: protein phosphatase [K19704; EC 3.1.3.16]
- PGTG_01221: catalase [K03781; EC 1.11.1.6]
- PGTG_10338: hypothetical protein [K03781; EC 1.11.1.6]
- PGTG_14885: catalase [K03781; EC 1.11.1.6]
- PGTG_21662: catalase [K03781; EC 1.11.1.6]
- PGTG_14055: hypothetical protein [K06665]
- PGTG_19010: glucose repression regulatory protein TUP1 [K06666]
- PGTG_08883: hypothetical protein [K02516; EC 2.1.1.320]
- PGTG_19733: WEE protein kinase [K03114; EC 2.7.11.1]
- PGTG_10474: 14-3-3 family protein [K06630]
- PGTG_19162: 14-3-3 family protein [K06630]
- PGTG_02040: hypothetical protein [K09448]
